# alpha-Linolenic acid metabolism - Promethearchaeum syntrophicum
KEGG pathway psyt00592
Organism: Promethearchaeum syntrophicum (Prokaryotes > Archaea > Promethearchaeota > Promethearchaeum)
Genes are placed on KEGG's reference pathway by orthology. The organism may not use every step.
Class: Metabolism > Lipid metabolism

[Reactions]
- 3-Oxo-OPC8-CoA => OPC6-CoA. OPC6-CoA + Acetyl-CoA <=> CoA + 3-Oxo-OPC8-CoA (R07891, EC 2.3.1.16). Catalysed by acetyl-CoA acyltransferase: DSAG12_02337.
- 3-Oxo-OPC6-CoA => OPC4-CoA. OPC4-CoA + Acetyl-CoA <=> CoA + 3-Oxo-OPC6-CoA (R07895, EC 2.3.1.16). Catalysed by acetyl-CoA acyltransferase: DSAG12_02337.
- 3-Oxo-OPC4-CoA => (+)-7-Isojasmonic acid CoA. (+)-7-Isojasmonic acid CoA + Acetyl-CoA <=> CoA + 3-Oxo-OPC4-CoA (R07899, EC 2.3.1.16). Catalysed by acetyl-CoA acyltransferase: DSAG12_02337.
